(S)-3-hydroxy-3-methylglutaryl-CoA degradation in Massilia aurea

Class: Metabolic intermediate metabolism. Proteins placed by automatic annotation (unreviewed entries).

Sub-pathway: acetoacetate from (S)-3-hydroxy-3-methylglutaryl-CoA
Step 1 of 1: hydroxymethylglutaryl-CoA lyase (EC 4.1.3.4). Genes: NM04_04895 (A0A422QPJ4), HD842_002595 (A0A7W9X0W9)
  (3S)-3-hydroxy-3-methylglutaryl-CoA = acetoacetate + acetyl-CoA [RHEA:24404]
